Organism: Pisum sativum
Source: MapMan bin assignment (PLAZA 5.0)

Component SCD1 (2):
Psat7g009720, Psat7g012720

Component SCD2 (2):
Psat6g244240, Psat5g054320

MapMan bin: Vesicle trafficking > exocytic trafficking > exocytosis regulation > Exocyst-associated SCD complex
Identifier: 22.5.2.1
Parent bin: Vesicle trafficking > exocytic trafficking > exocytosis regulation
Child terms with annotated genes: Vesicle trafficking > exocytic trafficking > exocytosis regulation > Exocyst-associated SCD complex > component SCD1 (2); Vesicle trafficking > exocytic trafficking > exocytosis regulation > Exocyst-associated SCD complex > component SCD2 (2)
